MapMan bin: Lipid metabolism > glycerolipid biosynthesis > phosphatidylcholine > aminoalcohol phosphotransferase
Species: Actinidia chinensis
Database: MapMan bin assignment (PLAZA 5.0)
Identifier: 5.2.5.4
Parent bin: Lipid metabolism > glycerolipid biosynthesis > phosphatidylcholine

Genes assigned to this bin (3):
- Actinidia11768
- Actinidia19890
- Actinidia31913
